EMBL GEMs Brevundimonas viscosa CGMCC 1 10683: Pentose phosphate pathway
Organism: Brevundimonas viscosa CGMCC 1 10683
11 reactions and 9 genes.
The model file names no subsystems; reactions are grouped by the subsystem or pathway that their identifiers have in BiGG, VMH, KEGG or MetaCyc, so a group may be only a fragment of its pathway.

1. Glucose 6-phosphate dehydrogenase, EC 1.1.1.49
   D-Glucose 6-phosphate + NADP+ <=> 6-phospho-D-glucono-1,5-lactone + H+ + NADPH  (cytosol)
   Genes: WP_092306145.1

2. 6-phosphogluconolactonase, EC 3.1.1.31
   6-phospho-D-glucono-1,5-lactone + H2O => 6-Phospho-D-gluconate + H+  (cytosol)
   Genes: WP_092306146.1

3. 6-phosphogluconate dehydratase, EC 4.2.1.12
   6-Phospho-D-gluconate => 2-Dehydro-3-deoxy-D-gluconate 6-phosphate + H2O  (cytosol)
   Genes: WP_092306147.1

4. 2-dehydro-3-deoxy-phosphogluconate aldolase, EC 4.1.2.55
   2-Dehydro-3-deoxy-D-gluconate 6-phosphate => Glyceraldehyde 3-phosphate + Pyruvate  (cytosol)
   Genes: WP_092306157.1

5. Transaldolase, EC 2.2.1.2
   Glyceraldehyde 3-phosphate + Sedoheptulose 7-phosphate <=> D-Erythrose 4-phosphate + D-Fructose 6-phosphate  (cytosol)
   Genes: WP_092306690.1

6. Transketolase, EC 2.2.1.1
   D-Erythrose 4-phosphate + D-Xylulose 5-phosphate <=> D-Fructose 6-phosphate + Glyceraldehyde 3-phosphate  (cytosol)
   Genes: WP_092310973.1

7. Transketolase, EC 2.2.1.1
   Alpha-D-Ribose 5-phosphate + D-Xylulose 5-phosphate <=> Glyceraldehyde 3-phosphate + Sedoheptulose 7-phosphate  (cytosol)
   Genes: WP_092310973.1

8. Glucose 6 phosphate isomerase, EC 5.3.1.9
   D-Glucose 6-phosphate <=> Beta D glucose 6 phosphate  (cytosol)
   Genes: WP_092307034.1

9. Beta-D-Glucose-6-phosphate NADP+ 1-oxoreductase, EC 1.1.1.49
   NADP+ + Beta D glucose 6 phosphate => 6-phospho-D-glucono-1,5-lactone + H+ + NADPH  (cytosol)
   Genes: WP_092306145.1

10. Ribose-5-phosphate isomerase, EC 5.3.1.6
   Alpha-D-Ribose 5-phosphate <=> D-Ribulose 5-phosphate  (cytosol)
   Genes: WP_092308041.1

11. Ribulose 5-phosphate 3-epimerase, EC 5.1.3.1
   D-Ribulose 5-phosphate <=> D-Xylulose 5-phosphate  (cytosol)
   Genes: WP_092306803.1